A KEGG organism pathway
Organism: Microbacterium wangchenii (Prokaryotes > Bacteria > Actinomycetota > Microbacterium)
Projected from a reference pathway through KEGG orthologs, so not all of it need apply to this organism.

Reaction sequence 1 (genes listed for only part of it):
(1) L-Glutamate => L-Glutamyl-tRNA(Glu). tRNA(Glu) + L-Glutamate + ATP <=> L-Glutamyl-tRNA(Glu) + Diphosphate + AMP (R05578, EC 6.1.1.17). Catalysed by glutamyl-tRNA synthetase: E4K62_10485.
(2) L-Glutamyl-tRNA(Glu) => (S)-4-Amino-5-oxopentanoate. L-Glutamyl-tRNA(Glu) + NADPH + H+ <=> (S)-4-Amino-5-oxopentanoate + tRNA(Glu) + NADP+ (R04109, EC 1.2.1.70). Catalysed by glutamyl-tRNA reductase: E4K62_17205.
(3) (S)-4-Amino-5-oxopentanoate => 5-Aminolevulinate. 5-Aminolevulinate <=> (S)-4-Amino-5-oxopentanoate (R02272, EC 5.4.3.8). Catalysed by glutamate-1-semialdehyde 2,1-aminomutase: E4K62_15710, E4K62_17140.
(4) 5-Aminolevulinate => Porphobilinogen. 2 5-Aminolevulinate <=> Porphobilinogen + 2 H2O (R00036, EC 4.2.1.24). Catalysed by porphobilinogen synthase: hemB (E4K62_17145).
(5) Porphobilinogen => Hydroxymethylbilane. 4 Porphobilinogen + H2O <=> Hydroxymethylbilane + 4 Ammonia (R00084, EC 2.5.1.61). Catalysed by hydroxymethylbilane synthase: hemC (E4K62_17155).
(6) Hydroxymethylbilane => Uroporphyrinogen III. Hydroxymethylbilane <=> Uroporphyrinogen III + H2O (R03165, EC 4.2.1.75). Catalysed by uroporphyrinogen-III synthase: E4K62_17150.
(7) Uroporphyrinogen III => Coproporphyrinogen III. Uroporphyrinogen III <=> Coproporphyrinogen III + 4 CO2 (R03197, EC 4.1.1.37). Catalysed by uroporphyrinogen decarboxylase: hemE (E4K62_17185).
(8) Coproporphyrinogen III => Protoporphyrinogen IX. Reaction R03220 or R06895. No gene is listed for this step.
(9) Protoporphyrinogen IX => Protoporphyrin. Protoporphyrinogen IX + 3 Oxygen <=> Protoporphyrin + 3 Hydrogen peroxide (R03222, EC 1.3.3.4). Catalysed by protoporphyrinogen/coproporphyrinogen III oxidase: hemG (E4K62_17180).
(10) Protoporphyrin => Heme. Protoporphyrin + Fe2+ <=> Heme + 2 H+ (R00310, EC 4.98.1.1). Catalysed by protoporphyrin/coproporphyrin ferrochelatase: E4K62_09930.

Reaction sequence 2 (genes listed for only part of it):
(1) L-Glutamyl-tRNA(Glu) => (S)-4-Amino-5-oxopentanoate. Reaction R04109 (E4K62_17205), as in step 2 of reaction sequence 1.
(2) (S)-4-Amino-5-oxopentanoate => 5-Aminolevulinate. Reaction R02272 (E4K62_15710, E4K62_17140), as in step 3 of reaction sequence 1.
(3) 5-Aminolevulinate => Porphobilinogen. Reaction R00036 (hemB), as in step 4 of reaction sequence 1.
(4) Porphobilinogen => Hydroxymethylbilane. Reaction R00084 (hemC), as in step 5 of reaction sequence 1.
(5) Hydroxymethylbilane => Uroporphyrinogen III. Reaction R03165 (E4K62_17150), as in step 6 of reaction sequence 1.
(6) Uroporphyrinogen III => Coproporphyrinogen III. Reaction R03197 (hemE), as in step 7 of reaction sequence 1.
(7) Coproporphyrinogen III => Coproporphyrin III. Coproporphyrinogen III + 3 Oxygen <=> Coproporphyrin III + 3 Hydrogen peroxide (R04178, EC 1.3.3.15). Catalysed by protoporphyrinogen/coproporphyrinogen III oxidase: hemG.
(8) Coproporphyrin III => Fe-coproporphyrin III. Fe-coproporphyrin III + 2 H+ <=> Coproporphyrin III + Fe2+ (R11329, EC 4.99.1.9). Catalysed by protoporphyrin/coproporphyrin ferrochelatase: E4K62_09930.
(9) Fe-coproporphyrin III => Heme. Reaction R11522. No gene is listed for this step.

Further reactions:
* Uroporphyrinogen I => Coproporphyrinogen I. Uroporphyrinogen I <=> Coproporphyrinogen I + 4 CO2 (R04972, EC 4.1.1.37). Catalysed by uroporphyrinogen decarboxylase: hemE.
* Heme => Heme O. Heme + H2O + trans,trans-Farnesyl diphosphate <=> Heme O + Diphosphate (R07411, EC 2.5.1.141). Catalysed by heme o synthase: E4K62_07780.
* Heme => Biliverdin + Fe2+. Heme + 6 Reduced ferredoxin + 3 Oxygen + 6 H+ <=> Biliverdin + Fe2+ + CO + 6 Oxidized ferredoxin + 3 H2O (R11579, EC 1.14.15.20). Catalysed by heme oxygenase (biliverdin-producing, ferredoxin): E4K62_18160.

Other genes on the map:
* E4K62_07790: heme

This pathway is Porphyrin metabolism - Microbacterium wangchenii.
KEGG pathway mwa00860
Class: Metabolism > Metabolism of cofactors and vitamins
